Organism: Erigeron canadensis
Source: MapMan bin assignment (PLAZA 5.0)

Genes assigned to this bin (1):
- ECA236G4997

MapMan bin: Coenzyme metabolism > biotin biosynthesis > biotin:protein ligase
Identifier: 7.6.4
Parent bin: Coenzyme metabolism > biotin biosynthesis
